Polypeptide chain elongation in Pseudoselenomonas ruminis

Class: Protein biosynthesis. Proteins placed by automatic annotation (unreviewed entries).

Other members. Genes: efp (FZ040_01450, A0A5D6W8X5)
